Organism: Musa acuminata
Source: MapMan bin assignment (PLAZA 5.0)

Genes assigned to this bin (4):
Ma10_g04120, Ma10_g04100, Ma10_g03970, Ma10_g04080

MapMan bin: Protein biosynthesis > aminoacyl-tRNA synthetase activities > glutamyl-tRNA-dependent amidotransferase complex > component GatB
Identifier: 17.2.8.2
Parent bin: Protein biosynthesis > aminoacyl-tRNA synthetase activities > glutamyl-tRNA-dependent amidotransferase complex
